Coenzyme A biosynthesis in Limosilactobacillus gastricus DSM 16045

Class: Cofactor biosynthesis. Proteins placed by automatic annotation (unreviewed entries).

Sub-pathway: CoA from (R)-pantothenate
Step 1 of 5: pantothenate kinase (EC 2.7.1.33). Genes: coaA (FC60_GL001087, A0A0R1VCU6)
  (R)-pantothenate + ATP = (R)-4'-phosphopantothenate + ADP + H(+) [RHEA:16373]
Step 3 of 5: phosphopantothenoylcysteine decarboxylase (EC 4.1.1.36); phosphopantothenate--cysteine ligase (CTP) (EC 6.3.2.5). Genes: coaBC (FC60_GL000648, A0A0R1V799)
  N-[(R)-4-phosphopantothenoyl]-L-cysteine + H(+) = (R)-4'-phosphopantetheine + CO2 [RHEA:16793]
  (R)-4'-phosphopantothenate + L-cysteine + CTP = N-[(R)-4-phosphopantothenoyl]-L-cysteine + CMP + diphosphate + H(+) [RHEA:19397]
Step 4 of 5: pantetheine-phosphate adenylyltransferase (EC 2.7.7.3). Genes: coaD (FC60_GL001523, A0A0R1VM40)
  (R)-4'-phosphopantetheine + ATP + H(+) = 3'-dephospho-CoA + diphosphate [RHEA:19801]
Step 5 of 5: dephospho-CoA kinase (EC 2.7.1.24). Genes: coaE (FC60_GL001772, A0A0R1VG35)
  3'-dephospho-CoA + ATP = ADP + CoA + H(+) [RHEA:18245]
